RNA processing > organelle machinery > pre-mRNA splicing > mitochondrial RNA splicing > group-II intron splicing
Aquilegia oxysepala, MapMan bin assignment (PLAZA 5.0)

Identifier: 16.11.4.2.1
Parent bin: RNA processing > organelle machinery > pre-mRNA splicing > mitochondrial RNA splicing
Child terms with annotated genes: RNA processing > organelle machinery > pre-mRNA splicing > mitochondrial RNA splicing > group-II intron splicing > splicing factor (MISF26) (1); RNA processing > organelle machinery > pre-mRNA splicing > mitochondrial RNA splicing > group-II intron splicing > splicing factor (MISF68) (1); RNA processing > organelle machinery > pre-mRNA splicing > mitochondrial RNA splicing > group-II intron splicing > splicing factor (MISF74) (1); RNA processing > organelle machinery > pre-mRNA splicing > mitochondrial RNA splicing > group-II intron splicing > type-I splicing factor (nMAT1/2) (2); RNA processing > organelle machinery > pre-mRNA splicing > mitochondrial RNA splicing > group-II intron splicing > type-II splicing factor (nMAT3/4) (2); RNA processing > organelle machinery > pre-mRNA splicing > mitochondrial RNA splicing > group-II intron splicing > RNA helicase (PMH) (2); RNA processing > organelle machinery > pre-mRNA splicing > mitochondrial RNA splicing > group-II intron splicing > splicing factor (mTERF) (1); RNA processing > organelle machinery > pre-mRNA splicing > mitochondrial RNA splicing > group-II intron splicing > trans-splicing factor (OTP43) (1); RNA processing > organelle machinery > pre-mRNA splicing > mitochondrial RNA splicing > group-II intron splicing > splicing factor (WTF9) (1); RNA processing > organelle machinery > pre-mRNA splicing > mitochondrial RNA splicing > group-II intron splicing > splicing factor (mCSF) (2)

RNA processing > organelle machinery > pre-mRNA splicing > mitochondrial RNA splicing > group-II intron splicing > splicing factor (MISF26) (1):
Aqoxy3G02430

RNA processing > organelle machinery > pre-mRNA splicing > mitochondrial RNA splicing > group-II intron splicing > splicing factor (MISF68) (1):
Aqoxy7G01745

RNA processing > organelle machinery > pre-mRNA splicing > mitochondrial RNA splicing > group-II intron splicing > splicing factor (MISF74) (1):
Aqoxy7G00567

RNA processing > organelle machinery > pre-mRNA splicing > mitochondrial RNA splicing > group-II intron splicing > type-I splicing factor (nMAT1/2) (2):
Aqoxy3G02548, Aqoxy1G01714

RNA processing > organelle machinery > pre-mRNA splicing > mitochondrial RNA splicing > group-II intron splicing > type-II splicing factor (nMAT3/4) (2):
Aqoxy5G04186, Aqoxy6G00302

RNA processing > organelle machinery > pre-mRNA splicing > mitochondrial RNA splicing > group-II intron splicing > RNA helicase (PMH) (2):
Aqoxy6G02812, Aqoxy5G01251

RNA processing > organelle machinery > pre-mRNA splicing > mitochondrial RNA splicing > group-II intron splicing > splicing factor (mTERF) (1):
Aqoxy1G00295

RNA processing > organelle machinery > pre-mRNA splicing > mitochondrial RNA splicing > group-II intron splicing > trans-splicing factor (OTP43) (1):
Aqoxy3G03101

RNA processing > organelle machinery > pre-mRNA splicing > mitochondrial RNA splicing > group-II intron splicing > splicing factor (WTF9) (1):
Aqoxy4G02721

RNA processing > organelle machinery > pre-mRNA splicing > mitochondrial RNA splicing > group-II intron splicing > splicing factor (mCSF) (2):
Aqoxy1G03257 Aqoxy6G00497
